# Two-component system - Haloferax volcanii SVX82
KEGG pathway hln02020
Organism: Haloferax volcanii SVX82 (Prokaryotes > Archaea > Methanobacteriota > Haloferax)
Derived from the reference map by orthology, which does not show that the pathway is active here.
Class: Environmental Information Processing > Signal transduction

Interactions and regulation (reference wiring, genes placed by orthology)
* The complex of chea + tar group (tar, mcp, mcp2, mcp3, mcp4, mcp6) + chew activates chey2 and cheb by phosphorylation.
* cheb inhibits tar group by demethylation.
* cher activates tar group by methylation.

Genes
* psts (SVXHx_2239): ABC-type phosphate transport system, periplasmiccomponent [K02040]
* psts (SVXHx_4151): ABC-type phosphate transport system, periplasmiccomponent [K02040]
* tctA (SVXHx_0564): Tripartite tricarboxylate transporter (TTT) class transporter [K07793]
* imp (SVXHx_0559): TRAP-type uncharacterized transport system, periplasmic component [K07795]
* ctaa (SVXHx_2170): Heme A synthase [K02259; EC 1.17.99.9]
* cite (SVXHx_1402): Citrate lyase beta subunit [K01644; EC 4.1.3.34]
* citg (SVXHx_2125): Triphosphoribosyl-dephospho-CoA synthetase [K05966; EC 2.4.2.52]
* glnb (SVXHx_0080): Nitrogen regulatory protein PII [K04751]
* glna (SVXHx_0235): Glutamine synthetase [K01915; EC 6.3.1.2]
* atoe (SVXHx_0025): Short chain fatty acids transporter [K02106]
* atob (SVXHx_0794): Acetyl-CoA C-acetyltransferase [K00626; EC 2.3.1.9]
* atob2 (SVXHx_0979): Acetyl-CoA acetyltransferase [K00626; EC 2.3.1.9]
* acab (SVXHx_4109): Acetyl-CoA acetyltransferase [K00626; EC 2.3.1.9]
* cher (SVXHx_1172): Chemotaxis protein methyltransferase CheR [K00575; EC 2.1.1.80]
* tar (SVXHx_0375): Methyl-accepting chemotaxis protein [K03406]
* mcp (SVXHx_0507): Methyl-accepting chemotaxis protein [K03406]
* mcp2 (SVXHx_0508): Methyl-accepting chemotaxis protein [K03406]
* mcp3 (SVXHx_2348): Methyl-accepting chemotaxis protein [K03406]
* mcp4 (SVXHx_2354): Methyl-accepting chemotaxis protein [K03406]
* mcp6 (SVXHx_2820): Methyl-accepting chemotaxis protein [K03406]
* tar (SVXHx_4026): Sensory protein [K03406]
* chew (SVXHx_1175): Chemotaxis signal transduction protein CheW [K03408]
* chew (SVXHx_4027): Chemotaxis signal transduction protein [K03408]
* chea (SVXHx_1173): Chemotaxis protein sensor kinase CheA [K03407; EC 2.7.13.3]
* chey2 (SVXHx_1157): Chemotaxis protein CheY [K03413]
* cheb (SVXHx_1174): Chemotaxis response regulator protein-glutamatemethylesterase CheB [K03412; EC 3.1.1.61, 3.5.1.44]
* cyda (SVXHx_0418): Cytochrome bd-type quinol oxidase, subunit 1 [K00425; EC 7.1.1.7]
* cydb (SVXHx_0417): Cytochrome bd-type quinol oxidase, subunit 2 [K00426; EC 7.1.1.7]
* wecB (SVXHx_2511): UDP-N-acetylglucosamine 2-epimerase (non-hydrolyzing) [K01791; EC 5.1.3.14]
* wecB (SVXHx_4252): UDP-N-acetylglucosamine 2-epimerase [K01791; EC 5.1.3.14]
* wecC (SVXHx_2512): UDP-N-acetyl-D-mannosaminuronate dehydrogenase [K02472; EC 1.1.1.336]
